EMBL GEMs Jiangella gansuensis DSM 44835: Folate Metabolism
Organism: Jiangella gansuensis DSM 44835
12 reactions and 8 genes.
The model file names no subsystems; reactions are grouped by the subsystem or pathway that their identifiers have in BiGG, VMH, KEGG or MetaCyc, so a group may be only a fragment of its pathway.

1. Formate-tetrahydrofolate ligase (FTHFLi), EC 6.3.4.3
   ATP + Formate + 5,6,7,8-Tetrahydrofolate => 10-Formyltetrahydrofolate + ADP + Phosphate  (cytosol)
   Genes: WP_084470163.1

2. Methenyltetrahydrofolate cyclohydrolase (MTHFC), EC 3.5.4.9
   H2O + 5,10-Methenyltetrahydrofolate <=> 10-Formyltetrahydrofolate + H+  (cytosol)
   Genes: WP_026874826.1 or WP_084470163.1

3. Glycolaldehyde dehydrogenase (GCALDD), EC 1.2.1.21
   Glycolaldehyde + H2O + NAD+ => Glycolate + 2 H+ + NADH  (cytosol)
   Genes: WP_026877357.1 or WP_084469860.1

4. Glycine Cleavage System (GLYCL), EC 2.1.2.10
   Glycine + NAD+ + 5,6,7,8-Tetrahydrofolate => CO2 + 5,10-Methylenetetrahydrofolate + NADH + Ammonium  (cytosol)
   Genes: WP_026875842.1

5. Methylenetetrahydrofolate dehydrogenase (NADP) (MTHFD), EC 1.5.1.5
   5,10-Methylenetetrahydrofolate + NADP+ <=> 5,10-Methenyltetrahydrofolate + NADPH  (cytosol)
   Genes: WP_026874826.1 or WP_084470163.1

6. Tetrahydrofolate aminomethyltransferase (THFAT), EC 2.1.2.10
   H2O + 5,10-Methenyltetrahydrofolate => 5-Formyltetrahydrofolate + H+  (cytosol)

7. Aminomethyltransferase (FOMETRi), EC 2.1.2.10
   5-Formyltetrahydrofolate + H+ => H2O + 5,10-Methenyltetrahydrofolate  (cytosol)
   Genes: WP_026876928.1

8. 5 formethyltetrahydrofolate cyclo ligase (FTHFCL), EC 6.3.3.2
   5-Formyltetrahydrofolate + ATP => ADP + 5,10-Methenyltetrahydrofolate + Phosphate  (cytosol)
   Genes: WP_026874767.1

9. Methylenetetrahydrofolate dehydrogenase  NAD (MTHFD2i), EC 1.5.1.15
   5,10-Methylenetetrahydrofolate + NAD+ => 5,10-Methenyltetrahydrofolate + NADH  (cytosol)
   Genes: WP_026874826.1

10. 5,10-methylenetetrahydrofolate reductase (NADH) (MTHFR2), EC 1.5.1.20
   2 H+ + 5,10-Methylenetetrahydrofolate + NADH => 5-Methyltetrahydrofolate + NAD+  (cytosol)
   Genes: WP_026875900.1

11. 5,10-methylenetetrahydrofolate reductase (NADH) (MTHFR2_1), EC 1.5.1.20
   H+ + 5,10-Methylenetetrahydrofolate + NADH => 5-Methyltetrahydrofolate + NAD+  (cytosol)
   Genes: WP_026875900.1

12. 5 10 methylenetetrahydrofolatereductase  NADPH (MTHFR3), EC 1.5.1.20
   2 H+ + 5,10-Methylenetetrahydrofolate + NADPH => 5-Methyltetrahydrofolate + NADP+  (cytosol)
   Genes: WP_026875900.1

Genes: WP_026876928.1, WP_026874767.1, WP_084470163.1, WP_026877357.1, WP_084469860.1, WP_026875842.1, WP_026874826.1, WP_026875900.1